Sesquiterpenoid and triterpenoid biosynthesis in Alteromonas sp. (strain SN2)
Subsystem of Path2Models BMID000000141450, a genome-scale metabolic model of Alteromonas sp. (strain SN2). It holds 1 reaction.
The model assigns no subsystems; reactions are grouped by the KEGG pathway of their KEGG reaction, so a group may be only a fragment of its pathway. Arrows are two-way because the pipeline did not curate directions.

- H(+) + (2E,6E)-farnesal + NADPH <=> (2E,6E)-farnesol + NADP(+) in the intracellular. 2-trans,6-trans-farnesol:NADP+ 1-oxidoreductase (EC 1.1.1.216), no gene assigned.